One subsystem of Gut microbiome atlas model msp_0394, a genome-scale metabolic model of unclassified Parabacteroides (metagenomic species pangenome msp_0394): 18 reactions.
The model file names no subsystems; reactions are grouped by the subsystem or pathway that their identifiers have in BiGG, VMH, KEGG or MetaCyc, so a group may be only a fragment of its pathway.

reaction | equation | compartment | EC | gene rule | PMID
L-Tyrosine:tRNA(Tyr) ligase (AMP-forming) | ATP + H+ + L-Tyrosine + tRNA(Tyr) => PPi + AMP + L-Tyrosyl-tRNA(Tyr) | cytosol | 6.1.1.1 | - | -
L-Alanine:tRNA(Ala) ligase (AMP-forming) | ATP + L-Alanine + H+ + tRNA(Ala) => PPi + AMP + L-Alanyl-tRNA | cytosol | 6.1.1.7 | - | -
L-Arginine:tRNA(Arg) ligase (AMP-forming) | ATP + L-Arginine + H+ + tRNA(Arg) => PPi + AMP + L-Arginyl-tRNA | cytosol | 6.1.1.19 | - | -
L-Asparagine:tRNA(Asn) ligase (AMP-forming) | ATP + H+ + L-Asparagine + tRNA(Asn) => PPi + AMP + Asn-tRNA(Asn) | cytosol | 6.1.1.22 | - | -
L-Cysteine:tRNA(Cys) ligase (AMP-forming) | ATP + H+ + L-Cysteine + tRNA(Cys) => PPi + AMP + L-Cysteinyl-tRNA(Cys) | cytosol | 6.1.1.16 | - | -
L-Glutamine:tRNA(Gln) ligase (AMP-forming) | ATP + L-Glutamine + H+ + tRNA(Gln) => PPi + AMP + Gln-tRNA(Gln) | cytosol | 6.1.1.18 | - | -
Glycine:tRNA(Gly) ligase (AMP-forming) | ATP + Glycine + H+ + tRNA(Gly) => PPi + AMP + Glycyl-tRNA(Gly) | cytosol | 6.1.1.14 | - | -
L-Histidine:tRNA(His) ligase (AMP-forming) | ATP + H+ + L-Histidine + tRNA(His) => PPi + AMP + L-Histidyl-tRNA(His) | cytosol | 6.1.1.21 | - | -
L-Isoleucine:tRNA(Ile) ligase (AMP-forming) | ATP + H+ + L-Isoleucine + tRNA(Ile) => PPi + AMP + L-Isoleucyl-tRNA(Ile) | cytosol | 6.1.1.5 | - | -
L-Leucine:tRNA(Leu) ligase (AMP-forming) | ATP + H+ + L-Leucine + tRNA(Leu) => PPi + AMP + L-Leucyl-tRNA | cytosol | 6.1.1.4 | - | -
L-Methionine:tRNAMet ligase (AMP-forming) | ATP + L-Methionine + H+ + tRNA(Met) => PPi + AMP + L-Methionyl-tRNA | cytosol | 6.1.1.10 | - | -
L-Phenylalanine:tRNA(Ala) ligase (AMP-forming) | ATP + L-Phenylalanine + H+ + tRNA(Phe) => PPi + AMP + L-Phenylalanyl-tRNA(Phe) | cytosol | 6.1.1.20 | - | -
L-Proline:tRNA(Pro) ligase (AMP-forming) | ATP + H+ + L-Proline + tRNA(Pro) => PPi + AMP + L-Prolyl-tRNA(Pro) | cytosol | 6.1.1.15 | - | -
L-Serine:tRNA(Ser) ligase (AMP-forming) | ATP + L-Serine + tRNA(Ser) => PPi + AMP + L-Seryl-tRNA(Ser) | cytosol | 6.1.1.11 | - | -
L-Threonine:tRNA(Thr) ligase (AMP-forming) | ATP + L-Threonine + tRNA(Thr) => PPi + AMP + L-Threonyl-tRNA(Thr) | cytosol | 6.1.1.3 | - | -
L-Tryptophan -tRNA(Trp) ligase (AMP-forming) | ATP + L-Tryptophan + H+ + tRNA(Trp) => PPi + AMP + L-Tryptophanyl-tRNA(Trp) | cytosol | 6.1.1.2 | - | -
L-Valine:tRNAVal ligase (AMP-forming) | ATP + H+ + L-Valine + tRNA(Val) => PPi + AMP + L-Valyl-tRNA(Val) | cytosol | 6.1.1.9 | - | -
L-Aspartate:tRNA(Asp) ligase (AMP-forming) | ATP + L-Aspartate + H+ + tRNA(Asp) => PPi + AMP + L-Aspartyl-tRNA(Asp) | cytosol | 6.1.1.12, 6.1.1.23 | - | -

Subsystem: Aminoacyl-tRNA biosynthesis